CMP phosphorylation

Organism: Oryza rufipogon
Source: OrufipogonCyc enzyme list, placed on PMN pathways by enzyme name (computationally predicted pathway/genome database)

Steps:
1. ATP + CMP <=> ADP + CDP (EC 2.7.4.14, 2.7.4.25; RXN-11832)
   enzyme: CMP kinase, encoded by ORUFI06G06800, ORUFI04G00290, ORUFI02G36160, ORUFI07G23850, ORUFI06G00630
2. ATP + CDP => ADP + CTP (EC 2.7.4.6; CDPKIN-RXN)
   no enzyme is linked to this step in the database

Genes (5): ORUFI06G06800, ORUFI04G00290, ORUFI02G36160, ORUFI07G23850, ORUFI06G00630

Identifier: PWY-7205
Pathway class: Pyrimidine Nucleotide Salvage
Part of: superpathway of pyrimidine ribonucleosides salvage
Linked pathways: CMP -> pyrimidine ribonucleosides salvage I
Evidence in the reference record: experimental
